One subsystem of EMBL GEMs Jannaschia rubra CECT 5088, a genome-scale metabolic model of Jannaschia rubra CECT 5088: 6 reactions and 7 genes.
The model file names no subsystems; reactions are grouped by the subsystem or pathway that their identifiers have in BiGG, VMH, KEGG or MetaCyc, so a group may be only a fragment of its pathway.

1. Allantoinase, EC 3.5.2.5
   Allantoin + H2O => Allantoate + H+  (cytosol)
   Genes: WP_055681730.1

2. Carbamate kinase, EC 2.7.2.2
   ATP + CO2 + Ammonium <=> ADP + Carbamoyl phosphate + 2 H+  (cytosol)
   Genes: WP_055682734.1

3. L-glutamate ferredoxin oxidoreductase, EC 1.4.7.1
   2-Oxoglutarate + L-Glutamine + 2 H+ + 2 Reduced ferredoxin => 2 L-Glutamate + 2 Oxidized ferredoxin  (cytosol)
   Genes: WP_055682705.1

4. GLYCL 2, EC 2.1.2.10
   CO2 + 5,10-Methylenetetrahydrofolate + NADH + Ammonium => Glycine + NAD+ + 5,6,7,8-Tetrahydrofolate  (cytosol)
   Genes: WP_055682419.1 or WP_055683344.1

5. Carboxylic acid dissociation
   CO2 + H2O <=> Carbonic acid  (cytosol)
   Genes: WP_055681963.1

6. Ureidoglycolate hydrolase, EC 3.5.3.19
   2 H+ + H2O + (-)-Ureidoglycolate => CO2 + Glyoxylate + 2 Ammonium  (cytosol)
   Genes: WP_055681729.1

Subsystem: Nitrogen metabolism